A KEGG organism pathway
Organism: Hydrogenobacter thermophilus (Prokaryotes > Bacteria > Aquificota > Hydrogenobacter)
Projected from a reference pathway through KEGG orthologs, so not all of it need apply to this organism.

Interactions and regulation (reference wiring, genes placed by orthology):
  Orthophosphate is linked to Hydth_1075 [phoR] (relation type not given).
  Hydth_1075 [phoR] activates Hydth_1441 [phoB] by phosphorylation.
  Potassium cation activates Hydth_0186 [kdpD].
  Nitrogen is linked to Hydth_0468 [ntrY] (relation type not given).
  Hydth_0468 [ntrY] activates Hydth_1490 [ntrX] by phosphorylation.
  Hydth_1490 [ntrX] induces expression of Hydth_0052 [nifA]/Hydth_1127 [nifA].
  Hydth_1250 [rpoN] induces expression of Hydth_1644 [pilA]/Hydth_1645 [pilA].
  Hydrogen is linked to the complex of Hydth_1001 [hupU]/Hydth_0454 [hupU] + Hydth_0453 [hupV] (relation type not given).

Genes:
  Hydth_1075: histidine kinase [K07636; EC 2.7.13.3]
  Hydth_1441: two component transcriptional regulator, winged helix family [K07657]
  Hydth_1694: phosphate ABC transporter, periplasmic phosphate-binding protein [K02040]
  Hydth_1840: protease Do [K04771; EC 3.4.21.107]
  Hydth_1788: efflux transporter, RND family, MFP subunit [K07798]
  Hydth_1795: heavy metal efflux pump, CzcA family [K07787]
  Hydth_0186: osmosensitive K channel signal transduction histidine kinase, sensor subunit KdpD [K07646; EC 2.7.13.3]
  Hydth_0188: K+-transporting ATPase, B subunit [K01547; EC 7.2.2.6]
  Hydth_0187: potassium-transporting ATPase, C subunit [K01548]
  Hydth_0695: cytochrome oxidase assembly [K02259; EC 1.17.99.9]
  Hydth_0002: chromosomal replication initiator protein DnaA [K02313]
  Hydth_1702: Nitrate reductase [K00370; EC 1.7.5.1, 1.7.99.-]
  Hydth_1701: selenate reductase [K00371; EC 1.7.5.1, 1.7.99.-]
  Hydth_1106: nitrogen regulatory protein P-II [K04751]
  Hydth_1572: nitrogen regulatory protein P-II [K04751]
  Hydth_1573: glutamine synthetase, type I [K01915; EC 6.3.1.2]
  Hydth_0468: integral membrane sensor signal transduction histidine kinase [K13598; EC 2.7.13.3]
  Hydth_1490: putative two component, sigma54 specific, transcriptional regulator, Fis family [K13599]
  Hydth_0052: transcriptional regulator, NifA subfamily, Fis Family [K02584]
  Hydth_1127: transcriptional regulator, NifA subfamily, Fis Family [K02584]
  Hydth_1026: two component, sigma54 specific, transcriptional regulator, Fis family [K07714]
  Hydth_1250: RNA polymerase, sigma 54 subunit, RpoN [K03092]
  Hydth_1644: prepilin [K02650]
  Hydth_1645: fimbrial protein [K02650]
  Hydth_1001: NADH ubiquinone oxidoreductase 20 kDa subunit [K23548; EC 1.12.99.6]
  Hydth_0454: NADH ubiquinone oxidoreductase 20 kDa subunit [K23548; EC 1.12.99.6]
  Hydth_0453: Cytochrome-c3 hydrogenase [K23549; EC 1.12.99.6]
  Hydth_0093: hydrogenase (NiFe) small subunit HydA [K06282; EC 1.12.99.6]
  Hydth_1011: hydrogenase (NiFe) small subunit HydA [K06282; EC 1.12.99.6]
  Hydth_0096: Cytochrome-c3 hydrogenase [K06281; EC 1.12.99.6]
  Hydth_1010: nickel-dependent hydrogenase large subunit [K06281; EC 1.12.99.6]
  Hydth_1009: Ni/Fe-hydrogenase, b-type cytochrome subunit [K03620]
  Hydth_1325: ubiquinol-cytochrome c reductase, iron-sulfur subunit [K00411; EC 7.1.1.8]
  Hydth_1324: Cytochrome b/b6 domain protein [K00412]
  Hydth_1323: cytochrome c class I [K00413]
  Hydth_0158: cytochrome c class I [K08738]
  Hydth_0630: cytochrome c class I [K08738]
  Hydth_0984: cytochrome c class I [K08738]
  Hydth_0263: UDP-N-acetylglucosamine 2-epimerase [K01791; EC 5.1.3.14]

Compounds on the reference map, across all species:
Oxygen; Orthophosphate; L-Glutamate; D-Glucose; Manganese; Oxaloacetate; Zinc cation; Succinate; L-Aspartate; L-Glutamine; Copper; Nitrite; D-Glucose 6-phosphate; Fumarate; (S)-Malate; Citrate; Acetoacetate; CO; Potassium cation; Nitrate; Hydrogen; Nickel; Magnesium cation; Ubiquinone; Nitric oxide; L-Noradrenaline; Nitrogen; L-Adrenaline; Menaquinone; L-Fucose; Trimethylamine N-oxide; Bacitracin; Tetrathionate; (3R)-3-Hydroxydodecanoyl-[acyl-carrier protein]; 2-Demethylmenaquinone; Fe-enterobactin; Vancomycin; Lead; Polymyxin B; N-(3-(S)-Hydroxybutyryl)homoserine lactone; 3-Hydroxy-palmitic acid methyl ester; Ramoplanin A2; Colistin sulfate; Fe3+; AI-2; 3',5'-Cyclic diGMP; CAI-1; 12-Methyltetradecanoic acid; cis-11-Methyl-2-dodecenoic acid; AIP-1; CSP; AIP-2; AIP-3; AIP-4; AgrD1 peptide

The pathway described above: Two-component system - Hydrogenobacter thermophilus
KEGG pathway hte02020
Class: Environmental Information Processing > Signal transduction

Two-component signal transduction systems enable bacteria to sense, respond, and adapt to changes in their environment or in their intracellular state. Each two-component system consists of a sensor protein-histidine kinase (HK) and a response regulator (RR). In the prototypical two-component pathway, the sensor HK phosphorylates its own conserved His residue in response to a signal(s) in the environment. Subsequently, the phosphoryl group of HK is transferred onto a specific Asp residue on the RR. The activated RR can then effect changes in cellular physiology, often by regulating gene expression. Two-component pathways thus often enable cells to sense and respond to stimuli by inducing changes in transcription.

Related pathways:
  Oxidative phosphorylation; Peptidoglycan biosynthesis; Nitrogen metabolism; Flagellar assembly; Bacterial secretion system
